Nicotinate and nicotinamide metabolism in Lelliottia amnigena
Subsystem of Lelliottia_amnigena_S30_bc30_testmultiplegenomes (TheMEMOLab/SalmonMicrobialGenomeAtlas_SMGA), a genome-scale metabolic model of Lelliottia amnigena. It holds 18 reactions and 24 genes.
The model file names no subsystems; reactions are grouped by the subsystem or pathway that their identifiers have in BiGG, VMH, KEGG or MetaCyc, so a group may be only a fragment of its pathway.

1. NAD plus phosphohydrolase, EC 3.6.1.22, 3.6.1.9
   H2O + NAD+ => 2 H+ + AMP + NMN  (cytosol)
   Genes: Lelliottia_amnigena_S30_bc30__testmultiplegenomes.RAST.CDS.1889

2. ATP nicotinamide nucleotide adenylyltransferase, EC 2.7.7.1, 2.7.7.18
   ATP + NMN => Diphosphate + NAD+  (cytosol)
   Genes: Lelliottia_amnigena_S30_bc30__testmultiplegenomes.RAST.CDS.1517 or (Lelliottia_amnigena_S30_bc30__testmultiplegenomes.RAST.CDS.929 or Lelliottia_amnigena_S30_bc30__testmultiplegenomes.RAST.CDS.930)

3. Nicotinamide D ribonucleotide amidohydrolase, EC 3.5.1.42
   H2O + NMN <=> Ammonium + Nicotinate D-ribonucleotide  (cytosol)
   Genes: Lelliottia_amnigena_S30_bc30__testmultiplegenomes.RAST.CDS.3265 or Lelliottia_amnigena_S30_bc30__testmultiplegenomes.RAST.CDS.3216

4. Nicotinate D ribonucleotide diphosphate phosphoribosyltransferase, EC 2.4.2.11
   Diphosphate + Nicotinate D-ribonucleotide <=> 5-Phospho-alpha-D-ribose 1-diphosphate + Nicotinate  (cytosol)
   Genes: Lelliottia_amnigena_S30_bc30__testmultiplegenomes.RAST.CDS.647

5. Nicotinate D ribonucleoside orthophosphate ribosyltransferase, EC 2.4.2.1
   Phosphate + Nicotinate D-ribonucleoside <=> H+ + Alpha-D-Ribose 1-phosphate + Nicotinate  (cytosol)
   Genes: Lelliottia_amnigena_S30_bc30__testmultiplegenomes.RAST.CDS.1522

6. nicotinic acid mononucleotide pyrophosphorylase, EC 2.4.2.11, 6.3.4.21
   ATP + H2O + 5-Phospho-alpha-D-ribose 1-diphosphate + Nicotinate => H+ + ADP + Phosphate + Diphosphate + Nicotinate D-ribonucleotide  (cytosol)
   Genes: Lelliottia_amnigena_S30_bc30__testmultiplegenomes.RAST.CDS.647

7. ATP nicotinamide nucleotide adenylyltransferase, EC 2.7.7.1, 2.7.7.18
   ATP + Nicotinate D-ribonucleotide <=> Diphosphate + Deamino-NAD+  (cytosol)
   Genes: Lelliottia_amnigena_S30_bc30__testmultiplegenomes.RAST.CDS.930 or Lelliottia_amnigena_S30_bc30__testmultiplegenomes.RAST.CDS.929

8. deamido NAD plus ammonia ligase AMP forming, EC 6.3.1.5, 6.3.5.1
   ATP + Ammonium + Deamino-NAD+ => 2 H+ + Diphosphate + AMP + NAD+  (cytosol)
   Genes: Lelliottia_amnigena_S30_bc30__testmultiplegenomes.RAST.CDS.370

9. Nicotinate D ribonucleotide phosphohydrolase, EC 3.1.3.5
   H2O + Nicotinate D-ribonucleotide => Phosphate + Nicotinate D-ribonucleoside  (cytosol)
   Genes: Lelliottia_amnigena_S30_bc30__testmultiplegenomes.RAST.CDS.3171 or (Lelliottia_amnigena_S30_bc30__testmultiplegenomes.RAST.CDS.708 or Lelliottia_amnigena_S30_bc30__testmultiplegenomes.RAST.CDS.1123 or Lelliottia_amnigena_S30_bc30__testmultiplegenomes.RAST.CDS.707) or (Lelliottia_amnigena_S30_bc30__testmultiplegenomes.RAST.CDS.3468 or Lelliottia_amnigena_S30_bc30__testmultiplegenomes.RAST.CDS.2304 or Lelliottia_amnigena_S30_bc30__testmultiplegenomes.RAST.CDS.3171)

10. N Ribosylnicotinamide orthophosphate ribosyltransferase, EC 2.4.2.1
   Phosphate + N Ribosylnicotinamide <=> H+ + Alpha-D-Ribose 1-phosphate + Nicotinamide  (cytosol)
   Genes: Lelliottia_amnigena_S30_bc30__testmultiplegenomes.RAST.CDS.1522

11. Nicotinamide amidohydrolase, EC 3.5.1.19, 3.5.1.4
   H2O + Nicotinamide => Ammonium + Nicotinate  (cytosol)
   Genes: Lelliottia_amnigena_S30_bc30__testmultiplegenomes.RAST.CDS.399

12. Nicotinate nucleotide pyrophosphate phosphoribosyltransferase carboxylating, EC 2.4.2.19
   H+ + 5-Phospho-alpha-D-ribose 1-diphosphate + Quinolinate => Diphosphate + CO2 + Nicotinate D-ribonucleotide  (cytosol)
   Genes: Lelliottia_amnigena_S30_bc30__testmultiplegenomes.RAST.CDS.1405

13. Nicotinamide ribonucleotide phosphohydrolase, EC 3.1.3.5
   H2O + NMN => Phosphate + N Ribosylnicotinamide  (cytosol)
   Genes: Lelliottia_amnigena_S30_bc30__testmultiplegenomes.RAST.CDS.1837 or (Lelliottia_amnigena_S30_bc30__testmultiplegenomes.RAST.CDS.708 or Lelliottia_amnigena_S30_bc30__testmultiplegenomes.RAST.CDS.1123 or Lelliottia_amnigena_S30_bc30__testmultiplegenomes.RAST.CDS.707) or Lelliottia_amnigena_S30_bc30__testmultiplegenomes.RAST.CDS.3171

14. ATP N ribosylnicotinamide 5 phosphotransferase, EC 2.7.1.22
   ATP + N Ribosylnicotinamide => H+ + ADP + NMN  (cytosol)
   Genes: Lelliottia_amnigena_S30_bc30__testmultiplegenomes.RAST.CDS.1517

15. ATP NAD plus 2 phosphotransferase, EC 2.7.1.23
   ATP + NAD+ <=> H+ + ADP + NADP+  (cytosol)
   Genes: Lelliottia_amnigena_S30_bc30__testmultiplegenomes.RAST.CDS.3353

16. NADPH NAD plus oxidoreductase, EC 1.6.1.1, 1.6.1.2, 1.6.1.3
   NAD+ + NADPH => NADH + NADP+  (cytosol)
   Genes: Lelliottia_amnigena_S30_bc30__testmultiplegenomes.RAST.CDS.175 or Lelliottia_amnigena_S30_bc30__testmultiplegenomes.RAST.CDS.2283 or Lelliottia_amnigena_S30_bc30__testmultiplegenomes.RAST.CDS.175 or Lelliottia_amnigena_S30_bc30__testmultiplegenomes.RAST.CDS.174

17. L aspartate oxygen oxidoreductase, EC 1.4.3.16
   O2 + L-Aspartate => H+ + Hydrogen peroxide + Iminoaspartate  (cytosol)
   Genes: Lelliottia_amnigena_S30_bc30__testmultiplegenomes.RAST.CDS.3388

18. glycerone phosphate iminosuccinate alkyltransferase cyclizing, EC 2.5.1.72
   Iminoaspartate + Dihydroxyacetone phosphate => 2 H2O + Phosphate + Quinolinate  (cytosol)
   Genes: Lelliottia_amnigena_S30_bc30__testmultiplegenomes.RAST.CDS.856